Histidine biosynthesis I

Organism: Vigna angularis
Source: Plant Reactome R-VAN-1119509; GO: L-histidine biosynthetic process (GO:0000105)

Inferred computationally, by protein orthology, from the curated rice pathway; names of forms and residue numbers follow that pathway's proteins.

Parent pathway: Amino acid biosynthesis

Steps in order:

Reaction 1: ATP phosphoribosyltransferase
PRPP + ATP => phosphoribosyl-ATP + PPi
Compartment: plastid stroma
Catalyst: LR48_Vigan09g274300, ATP phosphoribosyltransferase activity (EC 2.4.2.17)
Where:
  PRPP = 5-O-phosphono-alpha-D-ribofuranosyl diphosphate
  phosphoribosyl-ATP = 1-(5-phospho-D-ribosyl)-ATP
Followed by: step 2

Reaction 2: Phosphoribosyl-ATP pyrophosphatase
phosphoribosyl-ATP + H2O => PPi + phosphoribosyl-AMP
Compartment: plastid stroma
Catalyst: LR48_Vigan10g283300, phosphoribosyl-ATP diphosphatase activity (EC 3.6.1.31)
Where:
  phosphoribosyl-AMP = 1-(5-phospho-beta-D-ribosyl)-5'-AMP
Followed by: step 3

Reaction 3: Phosphoribosyl-AMP cyclohydrolase
phosphoribosyl-AMP + H2O => phosphoribosylformiminoAICAR-phosphate
Compartment: plastid stroma
Catalyst: LR48_Vigan10g283300, phosphoribosyl-AMP cyclohydrolase activity (EC 3.5.4.19)
Where:
  phosphoribosylformiminoAICAR-phosphate = 1-(5-phospho-beta-D-ribosyl)-5-[(5-phospho-beta-D-ribosylamino)methylideneamino]imidazole-4-carboxamide
Followed by: step 4

Reaction 4: N-(5'-phospho-D-ribosylformimino)-5-amino-1-(5''-phosphoribosyl)-4- imidazole carboxamide isomerase
phosphoribosylformiminoAICAR-phosphate => phosphoribulosylformimino-AICAR-P
Compartment: plastid stroma
Catalyst: Homologues of 1-(5-phosphoribosyl)-5-((5-phosphoribosylamino)methylideneamino)imidazole-4-carboxamide isomerase (LOC_OS05G33260.1), 1-(5-phosphoribosyl)-5-[(5-phosphoribosylamino)methylideneamino]imidazole-4-carboxamide isomerase activity (EC 5.3.1.16)
Where:
  phosphoribulosylformimino-AICAR-P = 5-[(5-phospho-1-deoxy-D-ribulos-1-ylimino)methylamino]-1-(5-phospho-beta-D-ribosyl)imidazole-4-carboxamide
  Homologues of 1-(5-phosphoribosyl)-5-((5-phosphoribosylamino)methylideneamino)imidazole-4-carboxamide isomerase (LOC_OS05G33260.1) = any of LR48_Vigan07g246300, LR48_Vigan635s003500
Followed by: step 5

Reaction 5: Imidazoleglycerol phosphate synthase
phosphoribulosylformimino-AICAR-P + L-Gln => D-erythro-imidazole-glycerol-phosphate + L-Glu + AICAR
Compartment: plastid stroma
Catalyst: Homologues of 1-(5-phosphoribosyl)-5-((5-phosphoribosylamino)methylideneamino)imidazole-4-carboxamide isomerase (LOC_OS05G33260.1), pentosyltransferase activity (EC 2.4.2)
Where:
  L-Gln = L-glutamine zwitterion
  D-erythro-imidazole-glycerol-phosphate = D-erythro-1-(imidazol-4-yl)glycerol 3-phosphate
  L-Glu = L-glutamate(1-)
  AICAR = 5-amino-1-(5-phospho-D-ribosyl)imidazole-4-carboxamide(2-)
Followed by: step 6

Reaction 6: Imidazoleglycerol-phosphate dehydratase
D-erythro-imidazole-glycerol-phosphate => imidazole acetol-phosphate + H2O
Compartment: plastid stroma
Catalyst: Homologues of imidazoleglycerol-phosphate dehydratase (LOC_OS04G52710.1), imidazoleglycerol-phosphate dehydratase activity (EC 4.2.1.19)
Where:
  imidazole acetol-phosphate = 3-(imidazol-4-yl)-2-oxopropyl dihydrogen phosphate
  Homologues of imidazoleglycerol-phosphate dehydratase (LOC_OS04G52710.1) = any of LOC108325258, LR48_Vigan02g005700
Followed by: step 7

Reaction 7: Histidinol-phosphate aminotransferase
imidazole acetol-phosphate + L-Glu => L-histidinol-phosphate + 2OG
Compartment: plastid stroma
Catalyst: Homologues of histidinol-phosphate transferase (LOC_OS02G47940.1), L-histidinol-phosphate:2-oxoglutarate transaminase activity (EC 2.6.1.9)
Where:
  2OG = 2-oxoglutarate(2-)
  Homologues of histidinol-phosphate transferase (LOC_OS02G47940.1) = any of LR48_Vigan773s000200, LR48_Vigan518s000200, LR48_Vigan773s000100, LR48_Vigan246s001000
Followed by: step 8

Reaction 8: Histidinol-phosphatase
L-histidinol-phosphate + H2O => L-histidinol + Pi
Compartment: plastid stroma
Catalyst: LR48_Vigan04g251100, histidinol-phosphatase activity (EC 3.1.3.15)
Followed by: step 9

Reaction 9: Histidinol dehydrogenase
L-histidinol + NAD+ => NADH + L-histidinal
Compartment: plastid stroma
Catalyst: Homologues of histidinol dehydrogenase (LOC_OS01G13190.1), histidinol dehydrogenase activity (EC 1.1.1.23)
Where:
  Homologues of histidinol dehydrogenase (LOC_OS01G13190.1) = any of LOC108319403, LR48_Vigan09g180800
Followed by: step 10

Reaction 10: Histidinol dehydrogenase
NAD+ [plastid stroma] + H2O [plastid stroma] + L-histidinal [plastid stroma] => L-His [cytosol] + NADH [plastid stroma]
Catalyst: Homologues of histidinol dehydrogenase (LOC_OS01G13190.1) [plastid stroma], histidinol dehydrogenase activity (EC 1.1.1.23)
Where:
  L-His = L-histidine zwitterion

Participating genes (13): LOC108319403, LOC108325258, LR48_Vigan02g005700, LR48_Vigan04g251100, LR48_Vigan07g246300, LR48_Vigan09g180800, LR48_Vigan09g274300, LR48_Vigan10g283300, LR48_Vigan246s001000, LR48_Vigan518s000200, LR48_Vigan635s003500, LR48_Vigan773s000100, LR48_Vigan773s000200